MapMan bin: RNA processing > pre-mRNA splicing > spliceosome-associated non-snRNP MOS4-associated complex (MAC) > associated components > component Bud13
Species: Spirodela polyrhiza
Database: MapMan bin assignment (PLAZA 5.0)
Identifier: 16.2.5.2.10
Parent bin: RNA processing > pre-mRNA splicing > spliceosome-associated non-snRNP MOS4-associated complex (MAC) > associated components

Genes assigned to this bin (1):
- Spipo17G0002300
